Organism: Calamus simplicifolius
Source: MapMan bin assignment (PLAZA 5.0)

Genes assigned to this bin (13):
CALSI_Maker00007062, CALSI_Maker00007263, CALSI_Maker00009143, CALSI_Maker00009376, CALSI_Maker00022818, CALSI_Maker00022823, CALSI_Maker00024355, CALSI_Maker00031760, CALSI_Maker00031927, CALSI_Maker00034039, CALSI_Maker00038151, CALSI_Maker00041209, CALSI_Maker00042923

MapMan bin: Protein homeostasis > ubiquitin-proteasome system > ubiquitin-fold protein conjugation > ubiquitin conjugation (ubiquitylation) > ubiquitin-ligase E3 activities > RING-domain E3 ligase activities > RING-H2-class ligase activities > ubiquitin protein ligase (RIE1)
Identifier: 19.2.2.1.4.3.3.7
Parent bin: Protein homeostasis > ubiquitin-proteasome system > ubiquitin-fold protein conjugation > ubiquitin conjugation (ubiquitylation) > ubiquitin-ligase E3 activities > RING-domain E3 ligase activities > RING-H2-class ligase activities
